TCA cycle in Marinilongibacter aquaticus YYF0007

Genome GCF_020149935.1 (Bacteroidota); 12 of 16 orthologous groups present.

- GltA, Citrate synthase (COG0372; EC 2.3.3.16): LAG90_RS05405 (WP_261451275.1, 427 aa)
- AcnA, Aconitase A (COG1048; EC 4.2.1.3): LAG90_RS18780 (WP_261449914.1, 759 aa)
- IcdM, Isocitrate dehydrogenase (COG2838; EC 1.1.1.42): LAG90_RS11160 (WP_261447458.1, 738 aa)
- LeuB, Isocitrate dehydrogenase (COG0473; EC 1.1.1.42): LAG90_RS11295 (WP_261447493.1, 353 aa)
- SucA, 2-oxoglutarate dehydrogenase complex, dehydrogenase (E1) component (COG0567; EC 1.2.4.2): LAG90_RS07535 (WP_261451711.1, 926 aa)
- SucD, Succinyl-CoA synthetase, alpha subunit (COG0074; EC 6.2.1.5): LAG90_RS06455 (WP_261451479.1, 291 aa)
- SucC, Succinyl-CoA synthetase, beta subunit (COG0045; EC 6.2.1.5): LAG90_RS01735 (WP_261450505.1, 403 aa)
- SdhA, Succinate dehydrogenase, flavoprotein subunit (COG1053; EC 1.3.5.1): LAG90_RS13400 (WP_261452363.1, 666 aa)
- SdhB/FrdB, Succinate dehydrogenase, Fe-S protein subunit (COG0479; EC 1.3.5.1): LAG90_RS13395 (WP_261448046.1, 249 aa)
- FumC, Fumarase hydratase, class II (COG0114; EC 4.2.1.2): LAG90_RS01925 (WP_261450542.1, 467 aa)
- Mdh, Malate dehydrogenase (COG0039; EC 1.1.1.37): LAG90_RS07080 (WP_261451602.1, 312 aa)
- AllD, Malate dehydrogenase (COG2055; EC 1.1.1.37): LAG90_RS16675 (WP_261449348.1, 357 aa)
Not found in this genome: AcnB (COG1049), Icd (COG0538), TtdA (COG1951), FumA (COG1838)
